Clusters of the STRING functional association network
Organism: Dictyostelium purpureum
Each line gives the genes, then the name.

F0Z8C7_DICPU, F0ZDP7_DICPU, F0ZIU5_DICPU, F0ZTC3_DICPU, F0ZUX1_DICPU, F1A213_DICPU -> Mixed, incl. Fimbrin/Plastin, and RasGEF N-terminal motif
F0Z6T1_DICPU, F0Z748_DICPU, F0Z7E3_DICPU, F0Z8P3_DICPU, F0Z8Q3_DICPU, F0ZB38_DICPU, F0ZCU1_DICPU, F0ZDV4_DICPU, F0ZGI0_DICPU, F0ZGX0_DICPU, F0ZH84_DICPU, F0ZHD2_DICPU, F0ZHF8_DICPU, F0ZHM1_DICPU, F0ZID9_DICPU, F0ZIJ3_DICPU, F0ZJE1_DICPU, F0ZJJ4_DICPU, F0ZKY1_DICPU, F0ZM13_DICPU, F0ZMR3_DICPU, F0ZMX4_DICPU, F0ZN36_DICPU, F0ZNE3_DICPU, F0ZNE9_DICPU, F0ZR07_DICPU, F0ZRQ9_DICPU, F0ZRR0_DICPU, F0ZRR1_DICPU, F0ZS27_DICPU, F0ZSC9_DICPU, F0ZTD5_DICPU, F0ZTL8_DICPU, F0ZV52_DICPU, F0ZXE0_DICPU, F0ZY26_DICPU, F0ZYH6_DICPU, F0ZYI8_DICPU, F0ZYM8_DICPU, F0ZYU2_DICPU, F0ZYY9_DICPU, F0ZZ45_DICPU, F0ZZS2_DICPU, F1A1N7_DICPU, F1A1V5_DICPU, F1A3H6_DICPU, F1A3K0_DICPU, F1A3N2_DICPU, F1A3P4_DICPU, F1A401_DICPU, F1A481_DICPU, F1A4S5_DICPU, F1A4U7_DICPU, F1A4Z5_DICPU, F1A5H4_DICPU -> Serine/threonine-protein kinase, active site, and Tyrosine-protein kinase, active site
F0ZIT2_DICPU, F0ZPH2_DICPU, F0ZVT1_DICPU, F0ZWT6_DICPU, F1A091_DICPU, F1A092_DICPU, F1A2Q9_DICPU -> Mixed, incl. CYRIA/CYRIB, Rac1 binding domain, and LIM domain
F0Z6S1_DICPU, F0Z714_DICPU, F0Z7H7_DICPU, F0Z8X0_DICPU, F0Z9V2_DICPU, F0ZA48_DICPU, F0ZAB5_DICPU, F0ZC03_DICPU, F0ZC75_DICPU, F0ZCH2_DICPU, F0ZE17_DICPU, F0ZH80_DICPU, F0ZHG1_DICPU, F0ZIR7_DICPU, F0ZIV2_DICPU, F0ZIW8_DICPU, F0ZJ42_DICPU, F0ZJM3_DICPU, F0ZJQ2_DICPU, F0ZKP1_DICPU, F0ZKP5_DICPU, F0ZL09_DICPU, F0ZLQ0_DICPU, F0ZM63_DICPU, F0ZMX5_DICPU, F0ZPR1_DICPU, F0ZS24_DICPU, F0ZSW0_DICPU, F0ZUR2_DICPU, F0ZVP4_DICPU, F0ZW90_DICPU, F0ZW91_DICPU, F0ZWC2_DICPU, F0ZX89_DICPU, F0ZXM1_DICPU, F1A144_DICPU, F1A231_DICPU, F1A4M1_DICPU, F1A657_DICPU -> Mixed, incl. H-type lectin domain, and Depyrimidination
F0Z6T1_DICPU, F0Z748_DICPU, F0Z8P3_DICPU, F0Z8Q3_DICPU, F0ZB38_DICPU, F0ZCU1_DICPU, F0ZDV4_DICPU, F0ZGI0_DICPU, F0ZGX0_DICPU, F0ZH84_DICPU, F0ZHF8_DICPU, F0ZHM1_DICPU, F0ZID9_DICPU, F0ZIJ3_DICPU, F0ZJE1_DICPU, F0ZJJ4_DICPU, F0ZKY1_DICPU, F0ZM13_DICPU, F0ZMR3_DICPU, F0ZMX4_DICPU, F0ZN36_DICPU, F0ZNE3_DICPU, F0ZNE9_DICPU, F0ZR07_DICPU, F0ZRQ9_DICPU, F0ZRR1_DICPU, F0ZS27_DICPU, F0ZSC9_DICPU, F0ZTD5_DICPU, F0ZTL8_DICPU, F0ZXE0_DICPU, F0ZY26_DICPU, F0ZYI8_DICPU, F0ZYM8_DICPU, F0ZYU2_DICPU, F0ZYY9_DICPU, F0ZZ45_DICPU, F0ZZS2_DICPU, F1A1N7_DICPU, F1A1V5_DICPU, F1A3H6_DICPU, F1A3K0_DICPU, F1A3N2_DICPU, F1A3P4_DICPU, F1A401_DICPU, F1A481_DICPU, F1A4S5_DICPU, F1A4U7_DICPU, F1A4Z5_DICPU, F1A5H4_DICPU -> Serine/threonine-protein kinase, active site, and Tyrosine-protein kinase, active site
F0Z714_DICPU, F0Z8X0_DICPU, F0ZA48_DICPU, F0ZC03_DICPU, F0ZCH2_DICPU, F0ZE17_DICPU, F0ZH80_DICPU, F0ZHG1_DICPU, F0ZIV2_DICPU, F0ZIW8_DICPU, F0ZJ42_DICPU, F0ZJM3_DICPU, F0ZJQ2_DICPU, F0ZKP1_DICPU, F0ZKP5_DICPU, F0ZL09_DICPU, F0ZLQ0_DICPU, F0ZMX5_DICPU, F0ZPR1_DICPU, F0ZSW0_DICPU, F0ZUR2_DICPU, F0ZVP4_DICPU, F0ZW90_DICPU, F0ZW91_DICPU, F1A144_DICPU, F1A231_DICPU, F1A4M1_DICPU, F1A657_DICPU -> Mixed, incl. Depyrimidination, and Rubisco LSMT substrate-binding
F0Z714_DICPU, F0Z8X0_DICPU, F0ZC03_DICPU, F0ZCH2_DICPU, F0ZE17_DICPU, F0ZH80_DICPU, F0ZIW8_DICPU, F0ZJ42_DICPU, F0ZJQ2_DICPU, F0ZL09_DICPU, F0ZLQ0_DICPU, F0ZMX5_DICPU, F0ZUR2_DICPU, F0ZVP4_DICPU, F0ZW90_DICPU, F0ZW91_DICPU, F1A4M1_DICPU -> Rubisco LSMT substrate-binding, and Cobalamin (Cbl) metabolism
F0ZC03_DICPU, F0ZCH2_DICPU, F0ZE17_DICPU, F0ZH80_DICPU, F0ZJ42_DICPU, F0ZL09_DICPU, F0ZMX5_DICPU, F0ZUR2_DICPU, F0ZVP4_DICPU, F0ZW90_DICPU, F0ZW91_DICPU -> Rubisco LSMT substrate-binding, and Propionyl-CoA catabolism
F0ZC03_DICPU, F0ZCH2_DICPU, F0ZE17_DICPU, F0ZVP4_DICPU, F0ZW91_DICPU -> Propionyl-CoA catabolism, and SET domain
F0Z6T1_DICPU, F0Z8P3_DICPU, F0Z8Q3_DICPU, F0ZB38_DICPU, F0ZCU1_DICPU, F0ZGI0_DICPU, F0ZGX0_DICPU, F0ZH84_DICPU, F0ZHF8_DICPU, F0ZHM1_DICPU, F0ZID9_DICPU, F0ZIJ3_DICPU, F0ZJE1_DICPU, F0ZJJ4_DICPU, F0ZKY1_DICPU, F0ZM13_DICPU, F0ZN36_DICPU, F0ZNE3_DICPU, F0ZNE9_DICPU, F0ZR07_DICPU, F0ZRQ9_DICPU, F0ZRR1_DICPU, F0ZS27_DICPU, F0ZTD5_DICPU, F0ZTL8_DICPU, F0ZXE0_DICPU, F0ZY26_DICPU, F0ZYM8_DICPU, F0ZYU2_DICPU, F0ZYY9_DICPU, F0ZZS2_DICPU, F1A1N7_DICPU, F1A1V5_DICPU, F1A3H6_DICPU, F1A3K0_DICPU, F1A3N2_DICPU, F1A3P4_DICPU, F1A401_DICPU, F1A481_DICPU, F1A4S5_DICPU, F1A4U7_DICPU, F1A4Z5_DICPU, F1A5H4_DICPU -> Serine-threonine/tyrosine-protein kinase, catalytic domain, and Serine/Threonine protein kinases, catalytic domain
F0Z6T1_DICPU, F0Z8P3_DICPU, F0Z8Q3_DICPU, F0ZB38_DICPU, F0ZCU1_DICPU, F0ZGI0_DICPU, F0ZGX0_DICPU, F0ZH84_DICPU, F0ZHF8_DICPU, F0ZHM1_DICPU, F0ZID9_DICPU, F0ZIJ3_DICPU, F0ZJE1_DICPU, F0ZJJ4_DICPU, F0ZKY1_DICPU, F0ZM13_DICPU, F0ZN36_DICPU, F0ZNE9_DICPU, F0ZR07_DICPU, F0ZRR1_DICPU, F0ZS27_DICPU, F0ZTD5_DICPU, F0ZTL8_DICPU, F0ZXE0_DICPU, F0ZYM8_DICPU, F0ZYY9_DICPU, F0ZZS2_DICPU, F1A1N7_DICPU, F1A1V5_DICPU, F1A3H6_DICPU, F1A3K0_DICPU, F1A3N2_DICPU, F1A3P4_DICPU, F1A401_DICPU, F1A481_DICPU, F1A4S5_DICPU, F1A5H4_DICPU -> Mixed, incl. Serine-threonine/tyrosine-protein kinase, catalytic domain, and Kinase associated domain 1
F0ZA48_DICPU, F0ZHG1_DICPU, F0ZIV2_DICPU, F0ZJM3_DICPU, F0ZKP1_DICPU, F0ZKP5_DICPU, F0ZPR1_DICPU, F0ZSW0_DICPU, F1A231_DICPU, F1A657_DICPU -> Depyrimidination
F0Z6T1_DICPU, F0Z8P3_DICPU, F0Z8Q3_DICPU, F0ZB38_DICPU, F0ZGI0_DICPU, F0ZH84_DICPU, F0ZHF8_DICPU, F0ZHM1_DICPU, F0ZIJ3_DICPU, F0ZJE1_DICPU, F0ZJJ4_DICPU, F0ZKY1_DICPU, F0ZM13_DICPU, F0ZNE9_DICPU, F0ZR07_DICPU, F0ZS27_DICPU, F0ZTD5_DICPU, F0ZTL8_DICPU, F0ZXE0_DICPU, F0ZYM8_DICPU, F0ZYY9_DICPU, F0ZZS2_DICPU, F1A1N7_DICPU, F1A1V5_DICPU, F1A3H6_DICPU, F1A3K0_DICPU, F1A3N2_DICPU, F1A3P4_DICPU, F1A401_DICPU, F1A481_DICPU, F1A4S5_DICPU, F1A5H4_DICPU -> Mixed, incl. Serine-threonine/tyrosine-protein kinase, catalytic domain, and Kinase associated domain 1
F0ZHG1_DICPU, F0ZJM3_DICPU, F0ZKP5_DICPU, F0ZPR1_DICPU, F1A657_DICPU -> YbiA-like superfamily, and tRNA-specific adenosine deaminase
F0Z6S1_DICPU, F0Z7H7_DICPU, F0Z9V2_DICPU, F0ZAB5_DICPU, F0ZC75_DICPU, F0ZIR7_DICPU, F0ZM63_DICPU, F0ZS24_DICPU, F0ZWC2_DICPU, F0ZX89_DICPU -> H-type lectin domain
F0Z6T1_DICPU, F0Z8P3_DICPU, F0Z8Q3_DICPU, F0ZB38_DICPU, F0ZGI0_DICPU, F0ZH84_DICPU, F0ZHF8_DICPU, F0ZHM1_DICPU, F0ZIJ3_DICPU, F0ZJE1_DICPU, F0ZJJ4_DICPU, F0ZKY1_DICPU, F0ZR07_DICPU, F0ZTD5_DICPU, F0ZYM8_DICPU, F0ZYY9_DICPU, F0ZZS2_DICPU, F1A1V5_DICPU, F1A3H6_DICPU, F1A3K0_DICPU, F1A3N2_DICPU, F1A401_DICPU, F1A5H4_DICPU -> Mixed, incl. Tyrosine-protein kinase, active site, and Serine-threonine/tyrosine-protein kinase, catalytic domain
F0Z9V2_DICPU, F0ZC75_DICPU, F0ZIR7_DICPU, F0ZS24_DICPU, F0ZX89_DICPU -> Metallocarboxypeptidase activity
F0Z6H0_DICPU, F0Z7V8_DICPU, F0Z914_DICPU, F0ZHU1_DICPU, F0ZI49_DICPU, F0ZL59_DICPU, F0ZMI7_DICPU, F0ZQI9_DICPU, F0ZSG8_DICPU, F0ZSG9_DICPU, F0ZST9_DICPU, F1A429_DICPU, mybC -> Mixed, incl. DnaJ domain, and Proteolipid membrane potential modulator
F0Z6T1_DICPU, F0Z8P3_DICPU, F0Z8Q3_DICPU, F0ZH84_DICPU, F0ZHF8_DICPU, F0ZHM1_DICPU, F0ZIJ3_DICPU, F0ZJJ4_DICPU, F0ZKY1_DICPU, F0ZR07_DICPU, F0ZYM8_DICPU, F0ZYY9_DICPU, F0ZZS2_DICPU, F1A3H6_DICPU, F1A3K0_DICPU, F1A5H4_DICPU -> Mixed, incl. Tyrosine-protein kinase, active site, and RHO GTPases activate PAKs
F0Z6H0_DICPU, F0Z7V8_DICPU, F0Z914_DICPU, F0ZHU1_DICPU, F1A429_DICPU -> Spliceosomal complex disassembly, and DnaJ domain
F0ZMI7_DICPU, F0ZSG8_DICPU, F0ZSG9_DICPU, F0ZST9_DICPU, mybC -> Mixed, incl. Nicotinamidase activity, and Histone deacetylase binding
F0Z8P3_DICPU, F0ZHF8_DICPU, F0ZHM1_DICPU, F0ZJJ4_DICPU, F0ZYM8_DICPU -> Tyrosine-protein kinase, active site, and Extension to Ser/Thr-type protein kinases
F0Z6M4_DICPU, F0Z6V5_DICPU, F0Z734_DICPU, F0Z7M1_DICPU, F0Z8M9_DICPU, F0Z8R9_DICPU, F0Z9R4_DICPU, F0ZBA4_DICPU, F0ZBT4_DICPU, F0ZBT8_DICPU, F0ZCB4_DICPU, F0ZCF6_DICPU, F0ZCP6_DICPU, F0ZEK6_DICPU, F0ZFA6_DICPU, F0ZFX0_DICPU, F0ZG31_DICPU, F0ZGV0_DICPU, F0ZHX6_DICPU, F0ZI78_DICPU, F0ZK29_DICPU, F0ZKG1_DICPU, F0ZKK4_DICPU, F0ZLC1_DICPU, F0ZLC8_DICPU, F0ZMK7_DICPU, F0ZML8_DICPU, F0ZNQ7_DICPU, F0ZPD8_DICPU, F0ZPI1_DICPU, F0ZQZ4_DICPU, F0ZRQ3_DICPU, F0ZU27_DICPU, F0ZVU9_DICPU, F0ZY41_DICPU, F0ZZ58_DICPU, F1A385_DICPU, F1A3D9_DICPU, F1A3I6_DICPU, F1A3R1_DICPU, F1A446_DICPU, F1A454_DICPU, F1A475_DICPU, F1A630_DICPU, F1A6D9_DICPU -> Mixed, incl. Protein acetylation, and RNA polymerase II transcription repressor complex
F0Z6M4_DICPU, F0Z6V5_DICPU, F0Z7M1_DICPU, F0Z9R4_DICPU, F0ZCP6_DICPU, F0ZFA6_DICPU, F0ZFX0_DICPU, F0ZGV0_DICPU, F0ZHX6_DICPU, F0ZI78_DICPU, F0ZKG1_DICPU, F0ZKK4_DICPU, F0ZLC1_DICPU, F0ZLC8_DICPU, F0ZMK7_DICPU, F0ZML8_DICPU, F0ZPD8_DICPU, F0ZRQ3_DICPU, F0ZY41_DICPU, F0ZZ58_DICPU, F1A385_DICPU, F1A3R1_DICPU, F1A475_DICPU, F1A630_DICPU -> Mixed, incl. N-terminal protein acetyltransferase complex, and RNA polymerase II transcription repressor complex
F0Z6M4_DICPU, F0Z6V5_DICPU, F0ZCP6_DICPU, F0ZFA6_DICPU, F0ZFX0_DICPU, F0ZGV0_DICPU, F0ZHX6_DICPU, F0ZI78_DICPU, F0ZPD8_DICPU, F0ZRQ3_DICPU, F0ZY41_DICPU, F0ZZ58_DICPU, F1A630_DICPU -> N-terminal protein acetyltransferase complex, and Aspartate and asparagine metabolism
F0Z6V5_DICPU, F0ZCP6_DICPU, F0ZFA6_DICPU, F0ZGV0_DICPU, F0ZPD8_DICPU, F0ZRQ3_DICPU, F0ZY41_DICPU, F0ZZ58_DICPU -> N-terminal protein acetyltransferase complex
F0Z9R4_DICPU, F0ZKK4_DICPU, F0ZMK7_DICPU, F0ZML8_DICPU, F1A3R1_DICPU -> Mixed, incl. Myb domain, plants, and Histone H3 acetylation
F0Z734_DICPU, F0Z8R9_DICPU, F0ZBA4_DICPU, F0ZBT4_DICPU, F0ZBT8_DICPU, F0ZCB4_DICPU, F0ZCF6_DICPU, F0ZEK6_DICPU, F0ZK29_DICPU, F0ZNQ7_DICPU, F0ZQZ4_DICPU, F0ZU27_DICPU, F0ZVU9_DICPU, F1A3D9_DICPU, F1A3I6_DICPU, F1A446_DICPU, F1A454_DICPU, F1A6D9_DICPU -> Filamentous actin, and Zinc finger, RING-type, conserved site
F0Z8R9_DICPU, F0ZBA4_DICPU, F0ZBT4_DICPU, F0ZCB4_DICPU, F0ZCF6_DICPU, F0ZEK6_DICPU, F0ZK29_DICPU, F0ZQZ4_DICPU, F0ZU27_DICPU, F0ZVU9_DICPU, F1A3D9_DICPU, F1A3I6_DICPU, F1A6D9_DICPU -> Zinc finger, RING-type, conserved site, and Protein acetylation
F0ZCF6_DICPU, F0ZK29_DICPU, F0ZQZ4_DICPU, F1A3D9_DICPU, F1A6D9_DICPU -> Protein acetylation, and Zinc finger, RING-type, conserved site
F0Z6I6_DICPU, F0Z857_DICPU, F0ZAA0_DICPU, F0ZBD5_DICPU, F0ZBE3_DICPU, F0ZDE3_DICPU, F0ZFY0_DICPU, F0ZG90_DICPU, F0ZIG8_DICPU, F0ZTW6_DICPU, F0ZV63_DICPU, F0ZVB4_DICPU, F0ZW92_DICPU, F0ZXD5_DICPU, F1A488_DICPU -> Mixed, incl. caffeoyl-CoA O-methyltransferase activity, and NlpC/P60 family
F0Z857_DICPU, F0ZDE3_DICPU, F0ZG90_DICPU, F0ZIG8_DICPU, F0ZV63_DICPU -> caffeoyl-CoA O-methyltransferase activity, and GCF, C-terminal
F0Z6I6_DICPU, F0ZBD5_DICPU, F0ZBE3_DICPU, F0ZTW6_DICPU, F0ZVB4_DICPU, F0ZXD5_DICPU -> Mixed, incl. NlpC/P60 family, and Response to antibiotic
F0Z7G1_DICPU, F0Z7G9_DICPU, F0Z8Z6_DICPU, F0Z9F5_DICPU, F0Z9X8_DICPU, F0ZBB2_DICPU, F0ZBV9_DICPU, F0ZD69_DICPU, F0ZEG4_DICPU, F0ZFU7_DICPU, bzpE, F0ZG49_DICPU, F0ZJC8_DICPU, F0ZJJ8_DICPU, F0ZL63_DICPU, F0ZM50_DICPU, F0ZMZ7_DICPU, F0ZNC4_DICPU, F0ZR56_DICPU, F0ZR69_DICPU, F0ZRK3_DICPU, F0ZRV8_DICPU, F0ZRV9_DICPU, F0ZTP8_DICPU, F0ZUJ9_DICPU, F0ZUK1_DICPU, F0ZVF4_DICPU, F0ZVJ7_DICPU, F0ZVN9_DICPU, F0ZYZ2_DICPU, F0ZZ47_DICPU, F0ZZ53_DICPU, F0ZZ85_DICPU, F1A2S2_DICPU, F1A3H7_DICPU, F1A3L1_DICPU, F1A4G9_DICPU, F1A571_DICPU -> Ion transport by P-type ATPases, and Solute:cation antiporter activity
F0Z7G1_DICPU, F0Z7G9_DICPU, F0Z8Z6_DICPU, F0Z9X8_DICPU, F0ZBB2_DICPU, F0ZBV9_DICPU, F0ZD69_DICPU, F0ZEG4_DICPU, F0ZFU7_DICPU, F0ZG49_DICPU, F0ZJC8_DICPU, F0ZJJ8_DICPU, F0ZL63_DICPU, F0ZM50_DICPU, F0ZMZ7_DICPU, F0ZNC4_DICPU, F0ZR56_DICPU, F0ZR69_DICPU, F0ZRV8_DICPU, F0ZRV9_DICPU, F0ZVF4_DICPU, F0ZVJ7_DICPU, F0ZVN9_DICPU, F0ZZ85_DICPU, F1A2S2_DICPU, F1A3H7_DICPU, F1A4G9_DICPU, F1A571_DICPU -> E1-E2 ATPase, and CSC1/OSCA1-like, 7TM region
F0Z8Z6_DICPU, F0Z9X8_DICPU, F0ZBV9_DICPU, F0ZD69_DICPU, F0ZEG4_DICPU, F0ZFU7_DICPU, F0ZG49_DICPU, F0ZJC8_DICPU, F0ZJJ8_DICPU, F0ZL63_DICPU, F0ZM50_DICPU, F0ZMZ7_DICPU, F0ZNC4_DICPU, F0ZR56_DICPU, F0ZR69_DICPU, F0ZVJ7_DICPU, F0ZVN9_DICPU, F0ZZ85_DICPU, F1A2S2_DICPU, F1A3H7_DICPU, F1A4G9_DICPU, F1A571_DICPU -> Translocase, and CDC50/LEM3 family
F0Z8Z6_DICPU, F0Z9X8_DICPU, F0ZEG4_DICPU, F0ZFU7_DICPU, F0ZG49_DICPU, F0ZJC8_DICPU, F0ZJJ8_DICPU, F0ZL63_DICPU, F0ZM50_DICPU, F0ZNC4_DICPU, F0ZR56_DICPU, F0ZVN9_DICPU, F0ZZ85_DICPU, F1A2S2_DICPU, F1A3H7_DICPU, F1A4G9_DICPU, F1A571_DICPU -> Translocase, and CDC50/LEM3 family
F0Z8Z6_DICPU, F0Z9X8_DICPU, F0ZEG4_DICPU, F0ZFU7_DICPU, F0ZJC8_DICPU, F0ZJJ8_DICPU, F0ZL63_DICPU, F0ZM50_DICPU, F0ZR56_DICPU, F0ZVN9_DICPU, F1A3H7_DICPU, F1A4G9_DICPU -> Cation transport ATPase (P-type), and CDC50/LEM3 family
F0Z9X8_DICPU, F0ZFU7_DICPU, F0ZJC8_DICPU, F0ZJJ8_DICPU, F0ZL63_DICPU, F0ZVN9_DICPU, F1A4G9_DICPU -> P-type ATPase, N-terminal, and CDC50/LEM3 family
F0Z8Z6_DICPU, F0ZEG4_DICPU, F0ZM50_DICPU, F0ZR56_DICPU, F1A3H7_DICPU -> P-type ATPase, subfamily IIB, and NCX, central ion-binding domain superfamily
